glucosinolate biosynthesis from homomethionine

Organism: Zea mays Oh43
Source: MaizeGDB_E2P2_Oh43 E2P2 pathway table (computationally predicted pathway/genome database)

Identifier: PWY-1187
Pathway class: Glucosinolate Biosynthesis
Linked pathways: L-homomethionine -> L-homomethionine biosynthesis
Evidence in the reference record: experimental
References: PMID 12049923, 11402209, 19483696, 20303821, 12970475

Summary (from the reference record of this pathway):
Glucosinolates are nitrogen and sulfur containing secondary metabolites found mainly in the order Capparales, which includes crop plants such as oilseed rape, and the model plant Arabidopsis of the Brassicaceae family. Glucosinolates play an important role in plant defense. They also give the typical sharp taste and odor to many members of the Brassicaceae family such as mustard. Glucosinolates are derived from amino acids including methionine, phenylalanine and tyrosine, or tryptophan and are grouped into aliphatic, aromatic, and indolic glucosinolates, respectively. Most of our knowledge on glucosinolate metabolism came from studies in Arabidopsis. Arabidopsis accumulates over 30 different glucosinolates, of which the majority are aliphatic glucosinolates derived from chain elongated methionine (range from homomethionine to hexahomomethionine). The profile of these glucosinolates varies a lot among Arabidopsis ecotypes, a result of allelic variation of the genes involved in glucosinolate biosynthesis. The depicted pathway only illustrates one example of methionine-derived glucosinolates, specifically homomethione-derived (example here is a C3 glucosinolate; C3 referring to the number of methylene groups in the side chain). It should be noted that chain-elongated methiones are converted to their corresponding glucosinolates in a similar fashion. The conversion of aldoxime to thiohydroximate in glucosinolate biosynthesis involves the incorporation of reduced sulfur. Cysteine was previously suggested to be the sulfur-donor. Recent evidence indicates, however, glutathione is more likely to be the sulfur-donating molecule [PMID 19483696].

Reaction steps:
1. L-homomethionine + 2 dioxygen + 2 reduced [NADPH-hemoprotein reductase] => (E)-4-(methylthio)-butanaldoxime + CO2 + 3 H2O + 2 oxidized [NADPH-hemoprotein reductase] (EC 1.14.14; RXN-2206)
   no enzyme is linked to this step in the database
2. (E)-4-(methylthio)-butanaldoxime + dioxygen + a reduced [NADPH-hemoprotein reductase] => 1-aci-nitro-4-(methylsulfanyl)butane + H2O + an oxidized [NADPH-hemoprotein reductase] (RXN-11414)
   no enzyme is linked to this step in the database
3. 1-aci-nitro-4-(methylsulfanyl)butane + glutathione => (E)-1-(glutathion-S-yl)-N-hydroxy-ω-(methylsulfanyl)butan-1-imine + H2O (RXN-11422; spontaneous)
4. (E)-1-(glutathion-S-yl)-N-hydroxy-ω-(methylsulfanyl)butan-1-imine + H2O => (E)-1-(L-cysteinylglycin-S-yl)-N-hydroxy-ω-(methylsulfanyl)butan-1-imine + L-glutamate (EC 3.4.19.16; RXN-11430)
   enzyme: glucosinolate gamma-glutamyl hydrolase, encoded by Zm00039ab053630, Zm00039ab100040, Zm00039ab211340, Zm00039ab222110, Zm00039ab298700
5. (E)-1-(L-cysteinylglycin-S-yl)-N-hydroxy-ω-(methylsulfanyl)butan-1-imine + H2O => 4-(methylthio)butyl-thiohydroximate + L-seryl-glycine (EC 4.4.1; RXN-11438)
   no enzyme is linked to this step in the database
6. UDP-α-D-glucose + 4-(methylthio)butyl-thiohydroximate => H+ + 3-(methylthio)propyl-desulfoglucosinolate + UDP (EC 2.4.1.195; RXN-2208)
   no enzyme is linked to this step in the database
7. 3-(methylthio)propyl-desulfoglucosinolate + 3'-phosphoadenylyl-sulfate => adenosine 3',5'-bisphosphate + H+ + glucoiberverin (EC 2.8.2; RXN-2209)
   enzyme: enzyme, encoded by Zm00039ab053400
8. glucoiberverin + dioxygen + NADPH + H+ => glucoiberin + NADP+ + H2O (EC 1.14.13.237; RXN-2221)
   enzyme: aliphatic glucosinolate S-oxygenase, encoded by Zm00039ab000430, Zm00039ab023420, Zm00039ab200860, Zm00039ab304550
9. glucoiberin + dioxygen + H2O => 3-hydroxypropyl-glucosinolate + methanesulfonate + H+ (EC 1.14.11; RXN-2223)
   no enzyme is linked to this step in the database
10. 3-hydroxypropyl-glucosinolate + sinapoyl-CoA => 3-sinapoyloxypropylglucosinolate + coenzyme A (RXN-11445)
   no enzyme is linked to this step in the database
11. 3-hydroxypropyl-glucosinolate + benzoyl-CoA => glucomalcommin + coenzyme A (RXN-2224)
   no enzyme is linked to this step in the database
   follows step 9
12. glucoiberin + dioxygen => H+ + sinigrin + methanesulfonate (EC 1.14.11; RXN-2222)
   no enzyme is linked to this step in the database
   follows step 8

Genes (10): Zm00039ab053630, Zm00039ab100040, Zm00039ab211340, Zm00039ab222110, Zm00039ab298700, Zm00039ab053400, Zm00039ab000430, Zm00039ab023420, Zm00039ab200860, Zm00039ab304550
